autosomal dominant Emery-Dreifuss muscular dystrophy 7
Mus musculus, Rat Genome Database disease ontology annotations

An Emery-Dreifuss muscular dystrophy that has material basis in an autosomal dominant mutation of the TMEM43 gene on chromosome 3p25.1.

Identifier: DOID:0070252
Synonyms: EDMD7; Emery-Dreifuss muscular dystrophy 7, AD
Parent terms: is a autosomal dominant disease; is a Emery-Dreifuss muscular dystrophy
Evidence codes: ISO sequence orthology

Genes annotated directly (1):
- Tmem43 (transmembrane protein 43): ISO from OMIM; ISO from ClinVar PMID:18230648
